MapMan bin: Nucleotide metabolism > pyrimidines > phosphotransfers > plastidial UMP kinase (PUMPKIN)
Species: Solanum lycopersicum
Database: MapMan bin assignment (MapMan store resource 539)
Identifier: 6.2.3.2
Parent bin: Nucleotide metabolism > pyrimidines > phosphotransfers

Genes assigned to this bin (1):
- LOC101267587 (uridylate kinase PUMPKIN, chloroplastic)
